NIPA1
Organism: Homo sapiens

Predicted complexes listed under this subunit:
1. GCGR, GIPR, NIPA1 [hu.MAP3]
2. NIPA1, TMEM263, ABHD14B [hu.MAP3]